# RNA biosynthesis > transcriptional regulation > B3  transcription factor superfamily > transcription factor (RAV/NGATHA)

Organism: Cucumis sativus L.
Source: MapMan bin assignment (PLAZA 5.0)

Genes assigned to this bin (8):
- CsaV3_1G028810
- CsaV3_1G042340
- CsaV3_3G037570
- CsaV3_4G005920
- CsaV3_5G001410
- CsaV3_5G023010
- CsaV3_5G034010
- CsaV3_6G008410

Identifier: 15.5.5.3
Parent bin: RNA biosynthesis > transcriptional regulation > B3  transcription factor superfamily
